Porphyrin metabolism - Clostridium scindens
KEGG pathway csci00860
Organism: Clostridium scindens (Prokaryotes > Bacteria > Clostridia > Lachnoclostridium)
Projected from a reference pathway through KEGG orthologs, so not all of it need apply to this organism.
Class: Metabolism > Metabolism of cofactors and vitamins

Porphyrins are a group of chemical compounds with the backbone ring structure consisting of four linked pyrrole units. Metal complexes of porphyrins, as well as those of corrinoids with the one-carbon shorter ring structure, play important biological roles. They include iron-containing heme, magnesium-containing chlorophyll, nickel-containing coenzyme F430 and cobalt-containing cobamide (such as vitamin B12 coenzyme) as shown in this map.

## Cobalamin biosynthesis, cobyrinate a,c-diamide => cobalamin (module M00122, complete in this genome)
Step 1: Cob(II)yrinate a,c diamide => Adenosyl cobyrinate a,c diamide. 2 ATP + 2 Cob(II)yrinate a,c diamide + [Reduced NADPH---hemoprotein reductase] <=> 2 Triphosphate + 2 Adenosyl cobyrinate a,c diamide + [Oxidized NADPH---hemoprotein reductase] (R12184, EC 2.5.1.17). Catalysed by cob(I)alamin adenosyltransferase: btuR (HDCHBGLK_00559).
Step 2: Adenosyl cobyrinate a,c diamide => Adenosyl cobyrinate hexaamide. Adenosyl cobyrinate a,c diamide + 4 L-Glutamine + 4 ATP + 4 H2O <=> Adenosyl cobyrinate hexaamide + 4 L-Glutamate + 4 Orthophosphate + 4 ADP (R05225, EC 6.3.5.10). Catalysed by adenosylcobyric acid synthase: cobQ_1 (HDCHBGLK_00110).
Step 3: Adenosyl cobyrinate hexaamide => Adenosyl cobinamide. ATP + Adenosyl cobyrinate hexaamide + (R)-1-Aminopropan-2-ol <=> ADP + Orthophosphate + Adenosyl cobinamide (R07302, EC 6.3.1.10). Catalysed by adenosylcobinamide-phosphate synthase: cobD_2 (HDCHBGLK_00112).
Step 4: Adenosyl cobinamide => Adenosyl cobinamide phosphate. Adenosyl cobinamide + ATP <=> Adenosyl cobinamide phosphate + ADP (R05221, EC 2.7.1.156). Catalysed by adenosylcobinamide kinase / adenosylcobinamide-phosphate guanylyltransferase: cobU_1 (HDCHBGLK_00114), cobU_2 (HDCHBGLK_00116). Alternatively: Adenosyl cobinamide + GTP <=> Adenosyl cobinamide phosphate + GDP (R06558, EC 2.7.1.156). Catalysed by adenosylcobinamide kinase / adenosylcobinamide-phosphate guanylyltransferase: cobU_1, cobU_2.
  Alternative to steps 3-4: Adenosyl cobyrinate hexaamide => Adenosyl cobinamide phosphate. Adenosyl cobyrinate hexaamide + D-1-Aminopropan-2-ol O-phosphate + ATP <=> Adenosyl cobinamide phosphate + ADP + Orthophosphate (R06529, EC 6.3.1.10). Catalysed by adenosylcobinamide-phosphate synthase: cobD_2.
Step 5: Adenosyl cobinamide phosphate => Adenosine-GDP-cobinamide. Adenosyl cobinamide phosphate + GTP <=> Adenosine-GDP-cobinamide + Diphosphate (R05222, EC 2.7.7.62). Catalysed by adenosylcobinamide kinase / adenosylcobinamide-phosphate guanylyltransferase: cobU_1, cobU_2.
Step 6: New starting compound: Dimethylbenzimidazole => N1-(5-Phospho-alpha-D-ribosyl)-5,6-dimethylbenzimidazole. Nicotinate D-ribonucleotide + Dimethylbenzimidazole <=> Nicotinate + N1-(5-Phospho-alpha-D-ribosyl)-5,6-dimethylbenzimidazole + H+ (R04148, EC 2.4.2.21). Catalysed by nicotinate-nucleotide--dimethylbenzimidazole phosphoribosyltransferase: cobT (HDCHBGLK_00117).
Step 7: N1-(5-Phospho-alpha-D-ribosyl)-5,6-dimethylbenzimidazole => alpha-Ribazole. N1-(5-Phospho-alpha-D-ribosyl)-5,6-dimethylbenzimidazole + H2O <=> alpha-Ribazole + Orthophosphate (R04594, EC 3.1.3.73). Catalysed by alpha-ribazole phosphatase: pspB (HDCHBGLK_00113).
Step 8: Adenosine-GDP-cobinamide + alpha-Ribazole => Cobamide coenzyme. Cobamide coenzyme + GMP <=> Adenosine-GDP-cobinamide + alpha-Ribazole (R05223, EC 2.7.8.26). Catalysed by adenosylcobinamide-GDP ribazoletransferase: cobS (HDCHBGLK_00115).

## Cobalamin biosynthesis, anaerobic, uroporphyrinogen III => sirohydrochlorin => cobyrinate a,c-diamide (module M00924, partly present)
Step 1: Uroporphyrinogen III => Precorrin 2. 2 S-Adenosyl-L-methionine + Uroporphyrinogen III <=> 2 S-Adenosyl-L-homocysteine + Precorrin 2 (R03194, EC 2.1.1.107). Catalysed by uroporphyrinogen III methyltransferase / synthase: nasF (HDCHBGLK_00099).
Step 2: Precorrin 2 => Sirohydrochlorin. Precorrin 2 + NAD+ <=> Sirohydrochlorin + NADH + H+ (R03947, EC 1.3.1.76). Catalysed by precorrin-2 dehydrogenase: sirC (HDCHBGLK_00100).
Step 3: Sirohydrochlorin => Cobalt-sirohydrochlorin. Sirohydrochlorin + Cobalt ion <=> Cobalt-sirohydrochlorin + 2 H+ (R05807, EC 4.99.1.3). Catalysed by sirohydrochlorin cobaltochelatase: cbiK (HDCHBGLK_00102).
Step 4: Cobalt-sirohydrochlorin => Cobalt-factor III. Cobalt-sirohydrochlorin + S-Adenosyl-L-methionine <=> Cobalt-factor III + S-Adenosyl-L-homocysteine (R05808, EC 2.1.1.151). Catalysed by precorrin-2/cobalt-factor-2 C20-methyltransferase: cbiL (HDCHBGLK_00123).
Step 5: Cobalt-factor III => Cobalt-precorrin 4. S-Adenosyl-L-methionine + Cobalt-factor III + Reduced acceptor <=> S-Adenosyl-L-homocysteine + Cobalt-precorrin 4 + Acceptor (R11580, EC 2.1.1.272). Catalysed by precorrin-3B C17-methyltransferase / cobalt-factor III methyltransferase: cbiH (HDCHBGLK_00120).
Step 6: Cobalt-precorrin 4 => Cobalt-precorrin 5A. Cobalt-precorrin 4 + S-Adenosyl-L-methionine <=> Cobalt-precorrin 5A + S-Adenosyl-L-homocysteine (R05810, EC 2.1.1.271). Catalysed by precorrin-4/cobalt-precorrin-4 C11-methyltransferase: cbiF (HDCHBGLK_00122).
Step 7: Cobalt-precorrin 5A => Cobalt-precorrin 5B. Cobalt-precorrin 5A + H2O <=> Cobalt-precorrin 5B + Acetaldehyde (R07772, EC 3.7.1.12). Catalysed by cobalt-precorrin 5A hydrolase: cbiG (HDCHBGLK_00121).
Step 8: Cobalt-precorrin 5B => Cobalt-precorrin 6. Cobalt-precorrin 5B + S-Adenosyl-L-methionine <=> Cobalt-precorrin 6 + S-Adenosyl-L-homocysteine (R07773, EC 2.1.1.195). Catalysed by cobalt-precorrin-5B (C1)-methyltransferase: cbiD (HDCHBGLK_00124).
Step 9: Cobalt-precorrin 6 => Cobalt-dihydro-precorrin 6. Reaction R05812. No gene is listed for this step.
Step 10: Cobalt-dihydro-precorrin 6 => Cobalt-precorrin 7. Cobalt-dihydro-precorrin 6 + S-Adenosyl-L-methionine <=> Cobalt-precorrin 7 + S-Adenosyl-L-homocysteine + CO2 (R07774, EC 2.1.1.196). Catalysed by precorrin-6B C5,15-methyltransferase / cobalt-precorrin-6B C5,C15-methyltransferase: cbiET (HDCHBGLK_00119).
Step 11: Cobalt-precorrin 7 => Cobalt-precorrin 8. Cobalt-precorrin 7 + S-Adenosyl-L-methionine <=> Cobalt-precorrin 8 + S-Adenosyl-L-homocysteine (R07775, EC 2.1.1.289). Catalysed by precorrin-6B C5,15-methyltransferase / cobalt-precorrin-6B C5,C15-methyltransferase: cbiET.
Step 12: Cobalt-precorrin 8 <=> Cobyrinate (R05814, EC 5.4.99.60). Catalysed by precorrin-8X/cobalt-precorrin-8 methylmutase: cbiC (HDCHBGLK_00109).
Step 13: Cobyrinate => Cob(II)yrinate a,c diamide. Cobyrinate + 2 L-Glutamine + 2 ATP + 2 H2O <=> Cob(II)yrinate a,c diamide + 2 L-Glutamate + 2 ADP + 2 Orthophosphate (R05815, EC 6.3.5.11). Catalysed by cobyrinic acid a,c-diamide synthase: cbiA (HDCHBGLK_00118).

## Cobalamin biosynthesis, aerobic, uroporphyrinogen III => precorrin 2 => cobyrinate a,c-diamide (module M00925, partly present)
Step 1: Uroporphyrinogen III => Precorrin 2. Reaction R03194 (nasF), as in step 1 of module M00924.
Step 2: Precorrin 2 => Precorrin 3A. S-Adenosyl-L-methionine + Precorrin 2 <=> S-Adenosyl-L-homocysteine + Precorrin 3A + H+ (R03948, EC 2.1.1.130). Catalysed by precorrin-2/cobalt-factor-2 C20-methyltransferase: cbiL.
Step 3: Precorrin 3A => Precorrin 3B. Reaction R05217. No gene is listed for this step.
Step 4: Precorrin 3B => Precorrin 4. S-Adenosyl-L-methionine + Precorrin 3B <=> S-Adenosyl-L-homocysteine + Precorrin 4 (R05180, EC 2.1.1.131). Catalysed by precorrin-3B C17-methyltransferase / cobalt-factor III methyltransferase: cbiH.
Step 5: Precorrin 4 => Precorrin 5. S-Adenosyl-L-methionine + Precorrin 4 <=> S-Adenosyl-L-homocysteine + Precorrin 5 (R05181, EC 2.1.1.133). Catalysed by precorrin-4/cobalt-precorrin-4 C11-methyltransferase: cbiF.
Step 6: Precorrin 5 => Precorrin 6X. Reaction R05219. No gene is listed for this step.
Step 7: Precorrin 6X => Precorrin 6Y. Reaction R05150. No gene is listed for this step.
Step 8: Precorrin 6Y => Precorrin 8X. 2 S-Adenosyl-L-methionine + Precorrin 6Y <=> 2 S-Adenosyl-L-homocysteine + Precorrin 8X + CO2 (R05149, EC 2.1.1.132). Catalysed by precorrin-6B C5,15-methyltransferase / cobalt-precorrin-6B C5,C15-methyltransferase: cbiET.
Step 9: Precorrin 8X <=> Hydrogenobyrinate (R05177, EC 5.4.99.61). Catalysed by precorrin-8X/cobalt-precorrin-8 methylmutase: cbiC.
Step 10: Hydrogenobyrinate => Hydrogenobyrinate a,c diamide. Hydrogenobyrinate + 2 L-Glutamine + 2 ATP + 2 H2O <=> Hydrogenobyrinate a,c diamide + 2 Orthophosphate + 2 L-Glutamate + 2 ADP (R05224, EC 6.3.5.9). Catalysed by cobyrinic acid a,c-diamide synthase: cbiA.
Step 11: Hydrogenobyrinate a,c diamide => Cob(II)yrinate a,c diamide. Reaction R05227. No gene is listed for this step.

## Further reactions
  5-Aminolevulinate => Porphobilinogen. 2 5-Aminolevulinate <=> Porphobilinogen + 2 H2O (R00036, EC 4.2.1.24). Catalysed by porphobilinogen synthase: hemB (HDCHBGLK_00098).
  Hydroxymethylbilane => Uroporphyrinogen III. Hydroxymethylbilane <=> Uroporphyrinogen III + H2O (R03165, EC 4.2.1.75). Catalysed by uroporphyrinogen III methyltransferase / synthase: nasF.
  Uroporphyrinogen III => Coproporphyrinogen III. Uroporphyrinogen III <=> Coproporphyrinogen III + 4 CO2 (R03197, EC 4.1.1.37). Catalysed by uroporphyrinogen decarboxylase: hemE_4 (HDCHBGLK_01351).
  Cob(I)yrinate a,c diamide => Adenosyl cobyrinate a,c diamide. Cob(I)yrinate a,c diamide + ATP <=> Adenosyl cobyrinate a,c diamide + Triphosphate (R05220, EC 2.5.1.17). Catalysed by cob(I)alamin adenosyltransferase: btuR.
  Uroporphyrinogen I => Coproporphyrinogen I. Uroporphyrinogen I <=> Coproporphyrinogen I + 4 CO2 (R04972, EC 4.1.1.37). Catalysed by uroporphyrinogen decarboxylase: hemE_4.
  Fe2+ => Fe3+. Oxygen + 4 Fe2+ + 4 H+ <=> 4 Fe3+ + 2 H2O (R00078, EC 1.16.3.1). Catalysed by bacterioferritin: HDCHBGLK_02174.
  Cob(I)alamin => Cobamide coenzyme. ATP + Cob(I)alamin <=> Triphosphate + Cobamide coenzyme (R01492, EC 2.5.1.17). Catalysed by cob(I)alamin adenosyltransferase: btuR.
  L-Threonine O-3-phosphate => D-1-Aminopropan-2-ol O-phosphate. L-Threonine O-3-phosphate <=> D-1-Aminopropan-2-ol O-phosphate + CO2 (R06530, EC 4.1.1.81). Catalysed by threonine-phosphate decarboxylase: cobD_1 (HDCHBGLK_00111), cobD_3 (HDCHBGLK_02771).
  Cobinamide => Adenosyl cobinamide. ATP + Cobinamide <=> Triphosphate + Adenosyl cobinamide (R07268, EC 2.5.1.17). Catalysed by cob(I)alamin adenosyltransferase: btuR.

## Modules complete in this genome
  Cobalamin biosynthesis, cobyrinate a,c-diamide => cobalamin (M00122)
